Organism: Moheibacter lacus. Proteins placed by automatic annotation (unreviewed entries).

Sub-pathway: UDP-alpha-D-glucuronate from UDP-alpha-D-glucose
Step 1 of 1: UDP-glucose 6-dehydrogenase (EC 1.1.1.22). Genes: HU137_09375 (A0A838ZSN5)
  UDP-alpha-D-glucose + 2 NAD(+) + H2O = UDP-alpha-D-glucuronate + 2 NADH + 3 H(+) [RHEA:23596]

Pathway: UDP-alpha-D-glucuronate biosynthesis (nucleotide-sugar biosynthesis) in Moheibacter lacus.
